UMP biosynthesis via salvage pathway in Pantoea alhagi

Class: Pyrimidine metabolism. Proteins placed by automatic annotation (unreviewed entries).

Sub-pathway: UMP from uridine
Step 1 of 1: uridine/cytidine kinase (EC 2.7.1.48). Genes: udk (B1H58_14465, A0A1W6B7P8)
  cytidine + ATP = CMP + ADP + H(+) [RHEA:24674]
  uridine + ATP = UMP + ADP + H(+) [RHEA:16825]

Sub-pathway: uracil from uridine (phosphorylase route)
Step 1 of 1: uridine phosphorylase (EC 2.4.2.3); pyrimidine-nucleoside phosphorylase (EC 2.4.2.2). Genes: B1H58_08760 (A0A1W6B4T8)
  uridine + phosphate = alpha-D-ribose 1-phosphate + uracil [RHEA:24388]

Sub-pathway: UMP from uracil
Step 1 of 1: uracil phosphoribosyltransferase (EC 2.4.2.9). Genes: upp (B1H58_12710, A0A1W6B6U9)
  UMP + diphosphate = 5-phospho-alpha-D-ribose 1-diphosphate + uracil [RHEA:13017]
